Organism: Corynebacterium auriscanis. Proteins placed by automatic annotation (unreviewed entries).

Sub-pathway: (S)-tetrahydrodipicolinate from L-aspartate
Step 3 of 4: 4-hydroxy-tetrahydrodipicolinate synthase (EC 4.3.3.7). Genes: dapA (MA47_00650, A0A0A2DRE3)
  L-aspartate 4-semialdehyde + pyruvate = (2S,4S)-4-hydroxy-2,3,4,5-tetrahydrodipicolinate + H2O + H(+) [RHEA:34171]
Step 4 of 4: 4-hydroxy-tetrahydrodipicolinate reductase (EC 1.17.1.8). Genes: dapB (MA47_00640, A0A0A2DNC5)
  (S)-2,3,4,5-tetrahydrodipicolinate + NAD(+) + H2O = (2S,4S)-4-hydroxy-2,3,4,5-tetrahydrodipicolinate + NADH + H(+) [RHEA:35323]
  (S)-2,3,4,5-tetrahydrodipicolinate + NADP(+) + H2O = (2S,4S)-4-hydroxy-2,3,4,5-tetrahydrodipicolinate + NADPH + H(+) [RHEA:35331]

Sub-pathway: LL-2,6-diaminopimelate from (S)-tetrahydrodipicolinate (succinylase route)
Step 1 of 3: 2,3,4,5-tetrahydropyridine-2,6-dicarboxylate N-succinyltransferase (EC 2.3.1.117). Genes: dapD (MA47_08075, A0A0A2DKF0)
  (S)-2,3,4,5-tetrahydrodipicolinate + succinyl-CoA + H2O = (S)-2-succinylamino-6-oxoheptanedioate + CoA [RHEA:17325]

Sub-pathway: DL-2,6-diaminopimelate from LL-2,6-diaminopimelate
Step 1 of 1: diaminopimelate epimerase (EC 5.1.1.7). Genes: dapF (MA47_00765, A0A0A2DRN0)
  (2S,6S)-2,6-diaminopimelate = meso-2,6-diaminopimelate [RHEA:15393]

Sub-pathway: L-lysine from DL-2,6-diaminopimelate
Step 1 of 1: diaminopimelate decarboxylase (EC 4.1.1.20). Genes: lysA (MA47_05450, A0A0A2DLE2)
  meso-2,6-diaminopimelate + H(+) = L-lysine + CO2 [RHEA:15101]

Pathway: L-lysine biosynthesis via DAP pathway (amino-acid biosynthesis) in Corynebacterium auriscanis.
